A KEGG organism pathway
Organism: Candidatus Brevifilum fermentans (Prokaryotes > Bacteria > Chloroflexota > Brevifilum)
Genes are placed on KEGG's reference pathway by orthology. The organism may not use every step.
Only part of this genome's gene assignments is listed here.

## Reactions
- Itaconate <=> Itaconyl-CoA. ATP + Itaconate + CoA <=> ADP + Orthophosphate + Itaconyl-CoA (R02404, EC 6.2.1.5). Catalysed by succinyl-CoA synthetase alpha subunit: sucD (CFX1CAM_1045); succinyl-CoA synthetase beta subunit: sucC (CFX1CAM_1044).

Name of this pathway: C5-Branched dibasic acid metabolism - Candidatus Brevifilum fermentans
KEGG pathway abat00660
Class: Metabolism > Carbohydrate metabolism
